Organism: Solanum tuberosum
Source: MapMan bin assignment (PLAZA 5.0)

Biosynthesis (21):
ACO2, LOC102577542, LOC102577574, LOC102578788, LOC102582504, LOC102582710, LOC102583042, LOC102583502, LOC102584590, LOC102584835, LOC102588307, LOC102592023, LOC102592538, LOC102599101, LOC102600157, LOC102605100, LOC102606459, PGSC0003DMG400003331, PGSC0003DMG400005479, PGSC0003DMG400017039, STACS5

Perception and signal transduction (33):
ERS, LOC102584028, LOC102587369, LOC102587983, LOC102588584, LOC102588768, LOC102590311, LOC102591852, LOC102591913, LOC102592083, LOC102594025, LOC102594268, LOC102595322, LOC102598150, LOC102598259, LOC102599190, LOC102599512, LOC102602052, LOC102602170, LOC102604327, LOC102605047, PGSC0003DMG400005913, PGSC0003DMG400005914, PGSC0003DMG400016653, PGSC0003DMG400016747,
PGSC0003DMG400018067, PGSC0003DMG400021026, PGSC0003DMG400023786, PGSC0003DMG400029430, PGSC0003DMG400029863, PGSC0003DMG400029941, PGSC0003DMG400039004, PGSC0003DMG400044406

MapMan bin: Phytohormone action > ethylene
Identifier: 11.5
Parent bin: Phytohormone action
Child terms with annotated genes: Phytohormone action > ethylene > biosynthesis (21); Phytohormone action > ethylene > perception and signal transduction (33)
